Reactions with no subsystem in Kluyveromyces marxianus (part 2 of 18)
Subsystem of ecModel_batch_improved (Yeast-Species-GEMs, ec_Kluyveromyces_marxianus_GEM), a genome-scale metabolic model of Kluyveromyces marxianus. It holds 3448 reactions and 616 genes.

reaction | equation | compartment | EC | gene rule | PMID
Met-Ala transport via proton symport (extracellular to cytosol) | H+ [extracellular] + Met-Ala [extracellular] => H+ [cytoplasm] + Met-Ala [cytoplasm] | several | - | W0TEB3_KLUMD or W0TJ94_KLUMD or W0T3S9_KLUMD | -
Methionine aminopeptidase 2 (MAP 2) (MetAP 2) (EC 3.4.11.18) (Peptidase M) (reversible) (No2) | 1.177e-05 prot_W0TCR7 [cytoplasm] + pmet_r_4156_REV [vacuole] => H2O [vacuole] + Met-Ala [vacuole] | several | - | W0TCR7_KLUMD | -
L-methionine:oxidized-thioredoxin S-oxidoreductase (reversible) | TRX1 + L-Methionine S-oxide => H2O + L-methionine + TRX1 disulphide | cytoplasm | 1.8.4.14 | W0TAB3_KLUMD | -
L-methionine S-oxide transport via diffusion (extracellular) (reversible) | L-Methionine S-oxide [cytoplasm] => L-Methionine S-oxide [extracellular] | several | - | - | -
L-methionine S-oxide transport via diffusion (extracellular) | L-Methionine S-oxide [extracellular] => L-Methionine S-oxide [cytoplasm] | several | - | - | -
2-keto-4-methylthiobutyrate transamination (No2) | pmet_r_0026 + 2.584e-07 prot_W0T517 => 2-oxoglutarate + L-methionine | cytoplasm | - | W0T517_KLUMD | -
2-keto-4-methylthiobutyrate transamination (No3) | pmet_r_0026 + 2.584e-07 prot_W0THV6 => 2-oxoglutarate + L-methionine | cytoplasm | - | W0THV6_KLUMD | -
glutarate-semialdehyde:NAD+ oxidoreductase | H2O + NAD + 5-oxopentanoate => 2 H+ + NADH + glutarate | cytoplasm | 1.2.1.20 | - | -
L-cysteinylglycine dipeptidase | H2O + L-cysteinylglycine => L-cysteine + L-glycine | cytoplasm | 3.4.13.- | W0T9A7_KLUMD | -
thiazole phosphate synthesis (ribose 5-phosphate) | H+ + L-cysteine + L-glycine + O-acetyl-L-homoserine + ribose-5-phosphate => 4-methyl-5-(2-phosphonooxyethyl)thiazole + acetate + ammonium + CO2 + gamma-aminobutyrate + 3 H2O + pyruvate | cytoplasm | - | - | -
thiazole phosphate synthesis (xylulose 5-phosphate) | D-xylulose 5-phosphate + H+ + L-cysteine + L-glycine + O-acetyl-L-homoserine => 4-methyl-5-(2-phosphonooxyethyl)thiazole + acetate + ammonium + CO2 + gamma-aminobutyrate + 3 H2O + pyruvate | cytoplasm | - | - | -
L-cystine transport (reversible) | H+ [cytoplasm] + L-cysteine [cytoplasm] => H+ [extracellular] + L-cysteine [extracellular] | several | - | W0T5C5_KLUMD or W0TG91_KLUMD or W0TDL3_KLUMD or W0T933_KLUMD or W0T3S0_KLUMD or W0TF03_KLUMD | -
L-cystine transport | H+ [extracellular] + L-cysteine [extracellular] => H+ [cytoplasm] + L-cysteine [cytoplasm] | several | - | W0T5C5_KLUMD or W0TG91_KLUMD or W0TDL3_KLUMD or W0T933_KLUMD or W0T3S0_KLUMD or W0TF03_KLUMD | -
L-cysteinylglycine dipeptidase (reversible) | L-cysteine + L-glycine => H2O + L-cysteinylglycine | cytoplasm | 3.4.13.- | W0T9A7_KLUMD | -
L-cysteinylglycine transport | H+ [cytoplasm] + L-cysteinylglycine [cytoplasm] => H+ [mitochondrion] + L-cysteinylglycine [mitochondrion] | several | - | - | -
Deaminated glutathione amidase (dGSH amidase) (EC 3.5.1.-) (Nitrilase homolog 1) (reversible) | 2-oxoglutarate + L-cysteinylglycine => H2O + N-(4-oxoglutarate)-L-cysteinylglycine | mitochondrion | 3.5.1.- | W0TE45_KLUMD | -
Deaminated glutathione amidase (dGSH amidase) (EC 3.5.1.-) (Nitrilase homolog 1) | H2O + N-(4-oxoglutarate)-L-cysteinylglycine => 2-oxoglutarate + L-cysteinylglycine | mitochondrion | 3.5.1.- | W0TE45_KLUMD | -
L-cysteinylglycine transport (reversible) | H+ [mitochondrion] + L-cysteinylglycine [mitochondrion] => H+ [cytoplasm] + L-cysteinylglycine [cytoplasm] | several | - | - | -
Amino-Acid N-Acetyltransferase (reversible) | acetyl-CoA + L-cysteine => CoA + H+ + N-acetyl-L-cysteine | cytoplasm | - | - | -
Amino-Acid N-Acetyltransferase | CoA + H+ + N-acetyl-L-cysteine => acetyl-CoA + L-cysteine | cytoplasm | - | - | -
alcohol acetyltransferase (2-methylbutanol) | 2-methylbutanol + acetyl-CoA => 2-methylbutyl acetate + CoA | cytoplasm | 2.3.1.84 | W0T8X1_KLUMD | -
2-methylbutyl transport | 2-methylbutyl acetate [cytoplasm] => 2-methylbutyl acetate [extracellular] | several | - | - | -
alcohol acetyltransferase (ethanol) | acetyl-CoA + ethanol => CoA + ethyl acetate | cytoplasm | 2.3.1.84 | W0T8X1_KLUMD | -
ethyl acetate-hydrolyzing esterase | ethyl acetate + H2O => acetate + ethanol + H+ | cytoplasm | 3.1.-.- | W0T616_KLUMD | -
ethanol transport | ethanol [cytoplasm] => ethanol [extracellular] | several | - | - | -
ethanol transport (reversible) | ethanol [extracellular] => ethanol [cytoplasm] | several | - | - | -
ethanol transport, mitochondrial | ethanol [cytoplasm] => ethanol [mitochondrion] | several | - | - | -
ethanol transport, mitochondrial (reversible) | ethanol [mitochondrion] => ethanol [cytoplasm] | several | - | - | -
acetic ester transport | ethyl acetate [cytoplasm] => ethyl acetate [extracellular] | several | - | - | -
alcohol acetyltransferase (isoamyl alcohol) | acetyl-CoA + isoamylol => CoA + isoamyl acetate | cytoplasm | 2.3.1.84 | W0T8X1_KLUMD | -
isoamyl acetate-hydrolyzing esterase | H2O + isoamyl acetate => acetate + H+ + isoamylol | cytoplasm | 3.1.-.- | W0T616_KLUMD | -
isoamyl alcohol transport | isoamylol [cytoplasm] => isoamylol [extracellular] | several | - | - | -
isoamyl alcohol transport (reversible) | isoamylol [extracellular] => isoamylol [cytoplasm] | several | - | - | -
isoamyl alcohol transport | isoamylol [cytoplasm] => isoamylol [mitochondrion] | several | - | - | -
isoamyl alcohol transport (reversible) | isoamylol [mitochondrion] => isoamylol [cytoplasm] | several | - | - | -
isoamyl acetate transport | isoamyl acetate [cytoplasm] => isoamyl acetate [extracellular] | several | - | - | -
alcohol acetyltransferase (isobutyl alcohol) | acetyl-CoA + isobutanol => CoA + isobutyl acetate | cytoplasm | 2.3.1.84 | W0T8X1_KLUMD | -
isobutyl acetate-hydrolyzing esterase | H2O + isobutyl acetate => acetate + H+ + isobutanol | cytoplasm | 3.1.-.- | W0T616_KLUMD | -
isobutyl alcohol transport | isobutanol [cytoplasm] => isobutanol [extracellular] | several | - | - | -
isobutyl alcohol transport (reversible) | isobutanol [extracellular] => isobutanol [cytoplasm] | several | - | - | -
isobutyl alcohol transport | isobutanol [cytoplasm] => isobutanol [mitochondrion] | several | - | - | -
isobutyl alcohol transport (reversible) | isobutanol [mitochondrion] => isobutanol [cytoplasm] | several | - | - | -
isobutyl acetate transport | isobutyl acetate [cytoplasm] => isobutyl acetate [extracellular] | several | - | - | -
alcohol acetyltransferase (phenylethanol alcohol) | 2-phenylethanol + acetyl-CoA => CoA + phenethyl acetate | cytoplasm | 2.3.1.84 | W0T8X1_KLUMD | -
phenethyl acetate transport | phenethyl acetate [cytoplasm] => phenethyl acetate [extracellular] | several | - | - | -
serine O-acetyltransferase | acetyl-CoA + L-serine => CoA + O-acetyl-L-serine | cytoplasm | - | (W0T6W3_KLUMD and W0T8U5_KLUMD and W0TA89_KLUMD) or (W0T6W3_KLUMD and W0T8U5_KLUMD) | -
acetyl-CoA transport | acetyl-CoA [cytoplasm] => acetyl-CoA [nucleus] | several | - | - | -
acetyl-CoA transport (reversible) | acetyl-CoA [nucleus] => acetyl-CoA [cytoplasm] | several | - | - | -
diamine transaminase | acetyl-CoA + spermine => CoA + H+ + N(1)-acetylspermine | cytoplasm | - | W0T8R7_KLUMD | -
spermidine acetyltransferase | acetyl-CoA + spermidine => CoA + H+ + N(1)-acetylspermidine | cytoplasm | - | - | -
acetyl-CoA:L-lysine N6-acetyltransferase | acetyl-CoA + L-lysine => CoA + H+ + N(6)-acetyl-L-lysine | cytoplasm | 2.3.1.- | - | -
Acetylcysteine transport via proton symport (reversible) | H+ [cytoplasm] + N-acetyl-L-cysteine [cytoplasm] => H+ [extracellular] + N-acetyl-L-cysteine [extracellular] | several | - | - | -
Acetylcysteine transport via proton symport | H+ [extracellular] + N-acetyl-L-cysteine [extracellular] => H+ [cytoplasm] + N-acetyl-L-cysteine [cytoplasm] | several | - | - | -
MNXR97026 | ATP [cytoplasm] + H2O [cytoplasm] + L-cysteine [extracellular] => ADP [cytoplasm] + H+ [cytoplasm] + L-cysteine [cytoplasm] + phosphate [cytoplasm] | several | 3.6.3.21 | W0TB82_KLUMD | -
glycine transport | L-glycine [cytoplasm] => L-glycine [mitochondrion] | several | - | W0TG66_KLUMD | -
glycine transport (reversible) | L-glycine [mitochondrion] => L-glycine [cytoplasm] | several | - | W0TG66_KLUMD | -
Glycine transport (vacuole) | H+ [cytoplasm] + L-glycine [cytoplasm] => H+ [vacuole] + L-glycine [vacuole] | several | - | - | -
Glycine transport (vacuole) (reversible) | H+ [vacuole] + L-glycine [vacuole] => H+ [cytoplasm] + L-glycine [cytoplasm] | several | - | - | -
glycine:oxygen oxidoreductase (deaminating);Aminoacetic acid:oxygen oxidoreductase (deaminating) | H2O + L-glycine + oxygen => ammonium + glyoxylate + hydrogen peroxide | cytoplasm | 1.4.3.19, 1.4.3.3 | W0T957_KLUMD or W0T7I3_KLUMD or W0T6I3_KLUMD | -
glycine transport (reversible) | H+ [cytoplasm] + L-glycine [cytoplasm] => H+ [extracellular] + L-glycine [extracellular] | several | - | W0TDE1_KLUMD or W0T5C5_KLUMD or W0TD04_KLUMD or W0T6T5_KLUMD or W0TG91_KLUMD or W0TDL3_KLUMD or W0T933_KLUMD or W0T3S0_KLUMD or W0TF03_KLUMD | -
glycine transport | H+ [extracellular] + L-glycine [extracellular] => H+ [cytoplasm] + L-glycine [cytoplasm] | several | - | W0TDE1_KLUMD or W0T5C5_KLUMD or W0TD04_KLUMD or W0T6T5_KLUMD or W0TG91_KLUMD or W0TDL3_KLUMD or W0T933_KLUMD or W0T3S0_KLUMD or W0TF03_KLUMD | -
Cys-Gly metallodipeptidase DUG1 (EC 3.4.13.-) (Deficient in utilization of glutathione protein 1) (GSH degradosomal complex subunit DUG1) (reversible) | L-glycine + S-Substituted L-cysteine => H2O + R-S-Cysteinylglycine | cytoplasm | 3.4.13.- | W0T9A7_KLUMD | -
Cys-Gly metallodipeptidase DUG1 (EC 3.4.13.-) (Deficient in utilization of glutathione protein 1) (GSH degradosomal complex subunit DUG1) | H2O + R-S-Cysteinylglycine => L-glycine + S-Substituted L-cysteine | cytoplasm | 3.4.13.- | W0T9A7_KLUMD | -
Thiamine thiazole synthase (Thiazole biosynthetic enzyme) (No1) | L-glycine + NAD + Sulfur donor + 9.5785e-05 prot_W0TEV6 => 3 H2O + nicotinamide + ADP-5-ethyl-4-methylthiazole-2-carboxylate | cytoplasm | - | W0TEV6_KLUMD | -
nicotinamide diffusion | nicotinamide [cytoplasm] => nicotinamide [nucleus] | several | - | - | -
nicotinamide diffusion (reversible) | nicotinamide [nucleus] => nicotinamide [cytoplasm] | several | - | - | -
nicotinamide N-methyltransferase (No1) | nicotinamide + S-adenosyl-L-methionine + 3.9683e-05 prot_W0T2P1 => 1-methylnicotinamide + S-adenosyl-L-homocysteine | cytoplasm | - | W0T2P1_KLUMD | -
S-adenosyl-L-homocysteine transport | S-adenosyl-L-homocysteine [cytoplasm] => S-adenosyl-L-homocysteine [mitochondrion] | several | - | - | -
S-adenosyl-L-homocysteine transport (reversible) | S-adenosyl-L-homocysteine [mitochondrion] => S-adenosyl-L-homocysteine [cytoplasm] | several | - | - | -
S-adenosyl-L-homocysteine transport, cytoplasm-ER membrane | S-adenosyl-L-homocysteine [cytoplasm] => S-adenosyl-L-homocysteine [endoplasmic reticulum membrane] | several | - | - | -
S-adenosyl-L-homocysteine transport, cytoplasm-ER membrane (reversible) | S-adenosyl-L-homocysteine [endoplasmic reticulum membrane] => S-adenosyl-L-homocysteine [cytoplasm] | several | - | - | -
S-adenosyl-L-methionine:carnosine N-methyltransferase (reversible) | H+ + S-adenosyl-L-homocysteine + anserine => S-adenosyl-L-methionine + carnosine | cytoplasm | 2.1.1.22 | W0TFV7_KLUMD | -
3-isopropylmalate 3-methyltransferase | (2R,3S)-3-isopropylmalate + S-adenosyl-L-methionine => 3-hydroxy-2-isopropyl-4-methoxy-4-oxobutanoate + S-adenosyl-L-homocysteine | cytoplasm | 2.1.1.145 | W0T836_KLUMD | -
S-Adenosyl-L-methionine:protein-C-terminal-S-farnesyl-L-cysteine O-methyltransferase (reversible) (No1) | S-adenosyl-L-homocysteine + Protein C-terminal S-farnesyl-L-cysteine methyl ester + 0.00022222 prot_W0T8J9 => S-adenosyl-L-methionine + Protein C-terminal S-farnesyl-L-cysteine | cytoplasm | - | W0T8J9_KLUMD | -
diphthine synthase | 2-(3-amino-3-carboxypropyl)-L-histidine + S-adenosyl-L-methionine => 2-[3-carboxy-3-(methylammonio)propyl]-L-histidine + H+ + S-adenosyl-L-homocysteine | cytoplasm | 2.1.1.314 | W0TE02_KLUMD | -
hnRNP arginine N-methyltransferase | L-histidine + S-adenosyl-L-methionine => H+ + N(pros)-methyl-L-histidine + S-adenosyl-L-homocysteine | cytoplasm | 2.1.1.- | W0TCZ8_KLUMD | -
trans-aconitate 3-methyltransferase | S-adenosyl-L-methionine + trans-aconitate => (2E)-3-(methoxycarbonyl)pent-2-enedioic acid + S-adenosyl-L-homocysteine | cytoplasm | 2.1.1.145 | W0T836_KLUMD | -
S-adenosyl-L-methionine transport | S-adenosyl-L-methionine [cytoplasm] => S-adenosyl-L-methionine [mitochondrion] | several | - | W0T7B9_KLUMD | -
S-adenosyl-L-methionine transport (reversible) | S-adenosyl-L-methionine [mitochondrion] => S-adenosyl-L-methionine [cytoplasm] | several | - | W0T7B9_KLUMD | -
cholestenol delta-isomerase, lumped reaction | oxygen + S-adenosyl-L-methionine + zymosterol => ergosta-5,7,22,24(28)-tetraen-3beta-ol + H+ + 2 H2O + S-adenosyl-L-homocysteine | cytoplasm | - | - | -
ergosta-5,6,22,24,(28)-tetraen-3beta-ol transport | ergosta-5,7,22,24(28)-tetraen-3beta-ol [cytoplasm] => ergosta-5,7,22,24(28)-tetraen-3beta-ol [endoplasmic reticulum] | several | - | - | -
ergosta-5,6,22,24,(28)-tetraen-3beta-ol transport (reversible) | ergosta-5,7,22,24(28)-tetraen-3beta-ol [endoplasmic reticulum] => ergosta-5,7,22,24(28)-tetraen-3beta-ol [cytoplasm] | several | - | - | -
ergosta-5,7,22,24(28)-tetraen-3beta-ol transport (reversible) | ergosta-5,7,22,24(28)-tetraen-3beta-ol [cytoplasm] => ergosta-5,7,22,24(28)-tetraen-3beta-ol [extracellular] | several | - | - | -
ergosta-5,7,22,24(28)-tetraen-3beta-ol transport | ergosta-5,7,22,24(28)-tetraen-3beta-ol [extracellular] => ergosta-5,7,22,24(28)-tetraen-3beta-ol [cytoplasm] | several | - | - | -
S-adenosyl-L-methionine transport, cytoplasm-ER membrane | S-adenosyl-L-methionine [cytoplasm] => S-adenosyl-L-methionine [endoplasmic reticulum membrane] | several | - | - | -
S-adenosyl-L-methionine transport, cytoplasm-ER membrane (reversible) | S-adenosyl-L-methionine [endoplasmic reticulum membrane] => S-adenosyl-L-methionine [cytoplasm] | several | - | - | -
S-adenosyl-L-methionine:carnosine N-methyltransferase | S-adenosyl-L-methionine + carnosine => H+ + S-adenosyl-L-homocysteine + anserine | cytoplasm | 2.1.1.22 | W0TFV7_KLUMD | -
S-adenosyl-L-methionine transport | S-adenosyl-L-methionine [cytoplasm] => S-adenosyl-L-methionine [nucleus] | several | - | - | -
S-adenosyl-L-methionine transport (reversible) | S-adenosyl-L-methionine [nucleus] => S-adenosyl-L-methionine [cytoplasm] | several | - | - | -
S-Adenosyl-L-methionine:protein-C-terminal-S-farnesyl-L-cysteine O-methyltransferase (No1) | S-adenosyl-L-methionine + Protein C-terminal S-farnesyl-L-cysteine + 0.00022222 prot_W0T8J9 => S-adenosyl-L-homocysteine + Protein C-terminal S-farnesyl-L-cysteine methyl ester | cytoplasm | - | W0T8J9_KLUMD | -
S-Adenosyl-L-methionine:histone-L-lysine N6-methyltransferase (arm) | S-adenosyl-L-methionine + L-lysine-[histone] => pmet_r_4193 | nucleus | - | W0THF2_KLUMD or W0TAE4_KLUMD or W0T3M6_KLUMD | -
S-Adenosyl-L-methionine:histone-L-lysine N6-methyltransferase (No1) | pmet_r_4193 [nucleus] + 0.0073099 prot_W0THF2 [cytoplasm] => H+ [nucleus] + S-adenosyl-L-homocysteine [nucleus] + N6-methyl-L-lysine-[histone] [nucleus] | several | - | W0THF2_KLUMD | -
S-Adenosyl-L-methionine:histone-L-lysine N6-methyltransferase (reversible) (arm) | H+ + S-adenosyl-L-homocysteine + N6-methyl-L-lysine-[histone] => pmet_r_4193_REV | nucleus | - | W0THF2_KLUMD or W0TAE4_KLUMD or W0T3M6_KLUMD | -
S-Adenosyl-L-methionine:histone-L-lysine N6-methyltransferase (reversible) (No1) | 0.0073099 prot_W0THF2 [cytoplasm] + pmet_r_4193_REV [nucleus] => S-adenosyl-L-methionine [nucleus] + L-lysine-[histone] [nucleus] | several | - | W0THF2_KLUMD | -
S-Adenosyl-L-methionine:histone-L-lysine N6-methyltransferase (reversible) (No2) | 0.0073099 prot_W0TAE4 [cytoplasm] + pmet_r_4193_REV [nucleus] => S-adenosyl-L-methionine [nucleus] + L-lysine-[histone] [nucleus] | several | - | W0TAE4_KLUMD | -
S-Adenosyl-L-methionine:histone-L-lysine N6-methyltransferase (reversible) (No3) | 0.0073099 prot_W0T3M6 [cytoplasm] + pmet_r_4193_REV [nucleus] => S-adenosyl-L-methionine [nucleus] + L-lysine-[histone] [nucleus] | several | - | W0T3M6_KLUMD | -
S-Adenosyl-L-methionine:histone-L-lysine N6-methyltransferase (No2) | pmet_r_4193 [nucleus] + 0.0073099 prot_W0TAE4 [cytoplasm] => H+ [nucleus] + S-adenosyl-L-homocysteine [nucleus] + N6-methyl-L-lysine-[histone] [nucleus] | several | - | W0TAE4_KLUMD | -
S-Adenosyl-L-methionine:histone-L-lysine N6-methyltransferase (No3) | pmet_r_4193 [nucleus] + 0.0073099 prot_W0T3M6 [cytoplasm] => H+ [nucleus] + S-adenosyl-L-homocysteine [nucleus] + N6-methyl-L-lysine-[histone] [nucleus] | several | - | W0T3M6_KLUMD | -
protein N6-(octanoyl)lysine:sulfur sulfurtransferase (No1) | 2 S-adenosyl-L-methionine [mitochondrion] + Protein N6-(octanoyl)lysine [mitochondrion] + 2 Sulfur donor [mitochondrion] + 5.2312e-08 prot_W0TB75 [cytoplasm] => 2 L-methionine [mitochondrion] + Protein N6-(lipoyl)lysine [mitochondrion] + 2 5'-Deoxyadenosine [mitochondrion] | several | - | W0TB75_KLUMD | -
methionine transport | L-methionine [mitochondrion] => L-methionine [cytoplasm] | several | - | W0T5C5_KLUMD or W0TG91_KLUMD or W0TDL3_KLUMD or W0T933_KLUMD or W0T3S0_KLUMD or W0TF03_KLUMD | -
protein N6-(octanoyl)lysine:sulfur sulfurtransferase (reversible) (No1) | 2 L-methionine [mitochondrion] + Protein N6-(lipoyl)lysine [mitochondrion] + 2 5'-Deoxyadenosine [mitochondrion] + 5.2312e-08 prot_W0TB75 [cytoplasm] => 2 S-adenosyl-L-methionine [mitochondrion] + Protein N6-(octanoyl)lysine [mitochondrion] + 2 Sulfur donor [mitochondrion] | several | - | W0TB75_KLUMD | -
octanoyl-[acp]:sulfur sulfurtransferase (No1) | octanoyl-ACP [mitochondrion] + 2 S-adenosyl-L-methionine [mitochondrion] + 2 Sulfur donor [mitochondrion] + 5.2312e-08 prot_W0TB75 [cytoplasm] => 2 L-methionine [mitochondrion] + Lipoyl-[acp] [mitochondrion] + 2 5'-Deoxyadenosine [mitochondrion] | several | - | W0TB75_KLUMD | -
octanoyl-[acp]:sulfur sulfurtransferase (reversible) (No1) | 2 L-methionine [mitochondrion] + Lipoyl-[acp] [mitochondrion] + 2 5'-Deoxyadenosine [mitochondrion] + 5.2312e-08 prot_W0TB75 [cytoplasm] => octanoyl-ACP [mitochondrion] + 2 S-adenosyl-L-methionine [mitochondrion] + 2 Sulfur donor [mitochondrion] | several | - | W0TB75_KLUMD | -
octanoyl-[acp]:protein N6-octanoyltransferase | octanoyl-ACP + Apoprotein => ACP1 + Protein N6-(octanoyl)lysine | mitochondrion | 2.3.1.181 | W0TCT3_KLUMD | -
octanoyl-[acp]:protein N6-octanoyltransferase (reversible) | ACP1 + Protein N6-(octanoyl)lysine => octanoyl-ACP + Apoprotein | mitochondrion | 2.3.1.181 | W0TCT3_KLUMD | -
lipoyl-[acp]:protein N6-lipoyltransferase | Apoprotein + Lipoyl-[acp] => ACP1 + Protein N6-(lipoyl)lysine | mitochondrion | 2.3.1.181 | W0TCT3_KLUMD | -
lipoyl-[acp]:protein N6-lipoyltransferase (reversible) | ACP1 + Protein N6-(lipoyl)lysine => Apoprotein + Lipoyl-[acp] | mitochondrion | 2.3.1.181 | W0TCT3_KLUMD | -
Thiamine thiazole synthase (Thiazole biosynthetic enzyme) (reversible) (No1) | 3 H2O + nicotinamide + ADP-5-ethyl-4-methylthiazole-2-carboxylate + 0.013889 prot_W0TEV6 => L-glycine + NAD + Sulfur donor | cytoplasm | - | W0TEV6_KLUMD | -
D-aminoacyl-tRNA deacylase (DTD) (EC 3.1.1.96) (D-tyrosyl-tRNA(Tyr) deacylase) (Gly-tRNA(Ala) deacylase) (EC 3.1.1.-) (reversible) (No1) | L-glycine + tRNA(Ala) + 9.2593e-07 prot_W0TAQ7 => H2O + Glycyl-tRNA(Ala) | cytoplasm | - | W0TAQ7_KLUMD | -
D-aminoacyl-tRNA deacylase (DTD) (EC 3.1.1.96) (D-tyrosyl-tRNA(Tyr) deacylase) (Gly-tRNA(Ala) deacylase) (EC 3.1.1.-) (No1) | H2O + Glycyl-tRNA(Ala) + 9.2593e-07 prot_W0TAQ7 => L-glycine + tRNA(Ala) | cytoplasm | - | W0TAQ7_KLUMD | -
ATP:D-ribulose 5-phosphotransferase | ADP + D-ribulose 5-phosphate + H+ => ATP + D-ribulose | cytoplasm | 2.7.1.16, 2.7.1.47 | W0T944_KLUMD | -
D-arabinitol:D+ 2-oxidoreductase (D-ribulose-forming) (reversible) | H+ + NADH + D-ribulose => NAD + D-arabinitol | cytoplasm | 1.1.1.250 | W0T444_KLUMD | -
D-arabinitol:NAT 4-oxidoreductase | NAD + D-arabinitol => D-xylulose + H+ + NADH | cytoplasm | 1.1.1.11 | - | -
D-arabinitol:D+ 2-oxidoreductase (D-ribulose-forming) | NAD + D-arabinitol => H+ + NADH + D-ribulose | cytoplasm | 1.1.1.250 | W0T444_KLUMD | -
ATP:D-ribulose 5-phosphotransferase (reversible) | ATP + D-ribulose => ADP + D-ribulose 5-phosphate + H+ | cytoplasm | 2.7.1.16, 2.7.1.47 | W0T944_KLUMD | -
glutaminase | H2O + L-glutamine => ammonium + L-glutamate | cytoplasm | - | W0TB33_KLUMD | -
L-glutamine transport | H+ [vacuole] + L-glutamine [cytoplasm] => H+ [cytoplasm] + L-glutamine [vacuole] | several | - | W0TAK7_KLUMD | -
L-glutamine transport | L-glutamine [cytoplasm] => L-glutamine [nucleus] | several | - | - | -
L-glutamine transport (reversible) | L-glutamine [nucleus] => L-glutamine [cytoplasm] | several | - | - | -
L-glutamine transport | L-glutamine [cytoplasm] => L-glutamine [mitochondrion] | several | - | - | -
L-glutamine transport (reversible) | L-glutamine [mitochondrion] => L-glutamine [cytoplasm] | several | - | - | -
L-glutamine transport (reversible) | H+ [cytoplasm] + L-glutamine [cytoplasm] => H+ [extracellular] + L-glutamine [extracellular] | several | - | W0TDE1_KLUMD or W0T5C5_KLUMD or W0TG91_KLUMD or W0TDL3_KLUMD or W0T933_KLUMD or W0T3S0_KLUMD or W0TF03_KLUMD | -
L-glutamine transport | H+ [extracellular] + L-glutamine [extracellular] => H+ [cytoplasm] + L-glutamine [cytoplasm] | several | - | W0TDE1_KLUMD or W0T5C5_KLUMD or W0TG91_KLUMD or W0TDL3_KLUMD or W0T933_KLUMD or W0T3S0_KLUMD or W0TF03_KLUMD | -
Glutamyl-tRNA(Gln) amidotransferase subunit B, mitochondrial (Glu-AdT subunit B) (EC 6.3.5.-) (Cytochrome c oxidase assembly factor PET112) (No1) | ATP [mitochondrion] + H2O [mitochondrion] + L-glutamyl-tRNA(Gln) [mitochondrion] + L-glutamine [mitochondrion] + 4.3403e-05 prot_W0TIM9 [cytoplasm] => ADP [mitochondrion] + 2 H+ [mitochondrion] + L-glutamate [mitochondrion] + phosphate [mitochondrion] + Gln-tRNA(Gln) [mitochondrion] | several | - | W0TIM9_KLUMD | -
uracil hydro-lyase (adding D-ribose 5-phosphate;pseudouridine-5'-phosphate-forming) | uracil + aldehydo-D-ribose 5-phosphate => H2O + pseudouridine 5'-phosphate | cytoplasm | 4.2.1.70 | W0TAT5_KLUMD | -
yUMP synthetase (reversible) | H2O + pseudouridine 5'-phosphate => ribose-5-phosphate + uracil | cytoplasm | 5.4.99.-, 5.4.99.25, 5.4.99.44, 5.4.99.45 | W0THM4_KLUMD or W0TGP6_KLUMD or W0TCN4_KLUMD | -
yUMP synthetase | ribose-5-phosphate + uracil => H2O + pseudouridine 5'-phosphate | cytoplasm | 5.4.99.-, 5.4.99.25, 5.4.99.44, 5.4.99.45 | W0THM4_KLUMD or W0TGP6_KLUMD or W0TCN4_KLUMD | -
uracil hydro-lyase (adding D-ribose 5-phosphate;pseudouridine-5'-phosphate-forming) (reversible) | H2O + pseudouridine 5'-phosphate => uracil + aldehydo-D-ribose 5-phosphate | cytoplasm | 4.2.1.70 | W0TAT5_KLUMD | -
r_5215 | H2O + NAD + 6-acetamido-2-oxohexanoate => CO2 + H+ + NADH + 5-acetamidopentanoate | cytoplasm | 1.2.4.- | - | -
5-Acetamidopentanoate amidohydrolase | H2O + 5-acetamidopentanoate => acetate + 5-aminopentanoate | cytoplasm | 3.5.1.63 | - | -
3-oxopropanoate carboxy-lyase | H+ + 3-oxopropanoate => acetaldehyde + CO2 | cytoplasm | 4.1.1.-, 4.2.1.155 | - | -
3-Oxalomalate transport via proton symport (reversible) | H+ [cytoplasm] + 3-oxalomalate(3-) [cytoplasm] => H+ [extracellular] + 3-oxalomalate(3-) [extracellular] | several | - | - | -
3-Oxalomalate transport via proton symport | H+ [extracellular] + 3-oxalomalate(3-) [extracellular] => H+ [cytoplasm] + 3-oxalomalate(3-) [cytoplasm] | several | - | - | -
citrate hydroxymutase (arm) | citrate => pmet_r_4262 | mitochondrion | - | W0T7K6_KLUMD or W0T2Z0_KLUMD | -
citrate hydroxymutase (No1) | 1.382e-10 prot_W0T7K6 [cytoplasm] + pmet_r_4262 [mitochondrion] => isocitrate [mitochondrion] | several | - | W0T7K6_KLUMD | -
citrate hydroxymutase (reversible) (arm) | isocitrate => pmet_r_4262_REV | mitochondrion | - | W0T7K6_KLUMD or W0T2Z0_KLUMD | -
citrate hydroxymutase (reversible) (No1) | 1.382e-10 prot_W0T7K6 [cytoplasm] + pmet_r_4262_REV [mitochondrion] => citrate [mitochondrion] | several | - | W0T7K6_KLUMD | -
citrate hydroxymutase (reversible) (No2) | 1.382e-10 prot_W0T2Z0 [cytoplasm] + pmet_r_4262_REV [mitochondrion] => citrate [mitochondrion] | several | - | W0T2Z0_KLUMD | -
citrate hydroxymutase (No2) | 1.382e-10 prot_W0T2Z0 [cytoplasm] + pmet_r_4262 [mitochondrion] => isocitrate [mitochondrion] | several | - | W0T2Z0_KLUMD | -
citrate transport (reversible) | citrate [cytoplasm] => citrate [extracellular] | several | - | - | -
citrate transport | citrate [extracellular] => citrate [cytoplasm] | several | - | - | -
Phosphoenolpyruvate transport in via proton symport (reversible) | H+ [cytoplasm] + phosphoenolpyruvate [cytoplasm] => H+ [extracellular] + phosphoenolpyruvate [extracellular] | several | - | - | -
Phosphoenolpyruvate transport in via proton symport | H+ [extracellular] + phosphoenolpyruvate [extracellular] => H+ [cytoplasm] + phosphoenolpyruvate [cytoplasm] | several | - | - | -
Ala-Leu transport via proton symport (cytosol to vacuole) (reversible) | H+ [vacuole] + Ala-Leu [vacuole] => H+ [cytoplasm] + Ala-Leu [cytoplasm] | several | - | - | -
Ala-Leu transport via proton symport (cytosol to vacuole) | H+ [cytoplasm] + Ala-Leu [cytoplasm] => H+ [vacuole] + Ala-Leu [vacuole] | several | - | - | -
Ala-Leu transport via proton symport (extracellular to cytosol) (reversible) | H+ [cytoplasm] + Ala-Leu [cytoplasm] => H+ [extracellular] + Ala-Leu [extracellular] | several | - | W0TEB3_KLUMD or W0TJ94_KLUMD or W0T3S9_KLUMD | -
Ala-Leu transport via proton symport (extracellular to cytosol) | H+ [extracellular] + Ala-Leu [extracellular] => H+ [cytoplasm] + Ala-Leu [cytoplasm] | several | - | W0TEB3_KLUMD or W0TJ94_KLUMD or W0T3S9_KLUMD | -
L-alanylglycine transport via proton antiport (reversible) | H+ [vacuole] + Ala-Gly [vacuole] => H+ [cytoplasm] + Ala-Gly [cytoplasm] | several | - | - | -
L-alanylglycine transport via proton antiport | H+ [cytoplasm] + Ala-Gly [cytoplasm] => H+ [vacuole] + Ala-Gly [vacuole] | several | - | - | -
L-alanylglycine transport via proton antiport (reversible) | H+ [cytoplasm] + Ala-Gly [cytoplasm] => H+ [extracellular] + Ala-Gly [extracellular] | several | - | W0TEB3_KLUMD or W0TJ94_KLUMD or W0T3S9_KLUMD | -
L-alanylglycine transport via proton antiport | H+ [extracellular] + Ala-Gly [extracellular] => H+ [cytoplasm] + Ala-Gly [cytoplasm] | several | - | W0TEB3_KLUMD or W0TJ94_KLUMD or W0T3S9_KLUMD | -
L-cysteine:sulfur-acceptor sulfurtransferase (reversible) | L-alanine + (sulfur carrier)-SH => (sulfur carrier)-H + L-cysteine | mitochondrion | 2.8.1.7 | W0T5Q3_KLUMD | -
fumarate reductase (reversible) (No1) | FAD [mitochondrion] + succinate [mitochondrion] + 4.2215e-07 prot_W0TBT9 [cytoplasm] => FADH2 [mitochondrion] + fumarate [mitochondrion] | several | - | W0TBT9_KLUMD | -
fumarate reductase (No1) | FADH2 [mitochondrion] + fumarate [mitochondrion] + 4.2215e-07 prot_W0TBT9 [cytoplasm] => FAD [mitochondrion] + succinate [mitochondrion] | several | - | W0TBT9_KLUMD | -
succinate:NAD+ oxidoreductase (No1) | fumarate [mitochondrion] + H+ [mitochondrion] + NADH [mitochondrion] + 4.2215e-07 prot_W0TBT9 [cytoplasm] => NAD [mitochondrion] + succinate [mitochondrion] | several | - | W0TBT9_KLUMD | -
2-aminobutyrate transport (reversible) | H+ [cytoplasm] + 2-aminobutanoate [cytoplasm] => H+ [extracellular] + 2-aminobutanoate [extracellular] | several | - | - | -
2-aminobutyrate transport | H+ [extracellular] + 2-aminobutanoate [extracellular] => H+ [cytoplasm] + 2-aminobutanoate [cytoplasm] | several | - | - | -
Pyridoxine:NADP+ 4-oxidoreductase | NADP(+) + pyridoxine => H+ + NADPH + pyridoxal | cytoplasm | 1.1.1.65 | W0T8A2_KLUMD | -
Pyridoxine:NADP+ 4-oxidoreductase (reversible) | H+ + NADPH + pyridoxal => NADP(+) + pyridoxine | cytoplasm | 1.1.1.65 | W0T8A2_KLUMD | -
(R)-2,3-Dihydroxy-3-methylbutanoate:NADP+ oxidoreductase (isomerizing) | NADP(+) + (R)-2,3-dihydroxy-3-methylbutanoate => H+ + NADPH + 3-hydroxy-3-methyl-2-oxobutanoate | cytoplasm | 1.1.1.86 | - | -
(R)-2,3-Dihydroxy-3-methylbutanoate:NADP+ oxidoreductase (isomerizing) (reversible) | H+ + NADPH + 3-hydroxy-3-methyl-2-oxobutanoate => NADP(+) + (R)-2,3-dihydroxy-3-methylbutanoate | cytoplasm | 1.1.1.86 | - | -
(R)-2,3-dihydroxy-3-methylbutanoate:NADP+ oxidoreductase (isomerizing) | NADP(+) + (R)-2,3-dihydroxy-3-methylbutanoate => H+ + NADPH + (2S)-2-acetolactate | cytoplasm | 1.1.1.383, 1.1.1.86 | - | -
NADPH2:quinone oxidoreductase (reversible) | NADP(+) + 2 1,4-benzosemiquinone => H+ + NADPH + 2 quinone | cytoplasm | 1.6.5.5 | W0T7R5_KLUMD | -
NADPH2:quinone oxidoreductase | H+ + NADPH + 2 quinone => NADP(+) + 2 1,4-benzosemiquinone | cytoplasm | 1.6.5.5 | W0T7R5_KLUMD | -
Fe(II):NADP+ oxidoreductase (reversible) | H+ [cytoplasm] + 2 iron(2+) [cytoplasm] + NADP(+) [cytoplasm] => NADPH [cytoplasm] + 2 iron(3+) [extracellular] | several | 1.16.1.7 | W0TEZ1_KLUMD or W0TFX3_KLUMD or W0T6P2_KLUMD or W0TGA3_KLUMD or W0TE86_KLUMD or W0TJK0_KLUMD | -
Fe(II):NADP+ oxidoreductase | NADPH [cytoplasm] + 2 iron(3+) [extracellular] => H+ [cytoplasm] + 2 iron(2+) [cytoplasm] + NADP(+) [cytoplasm] | several | 1.16.1.7 | W0TEZ1_KLUMD or W0TFX3_KLUMD or W0T6P2_KLUMD or W0TGA3_KLUMD or W0TE86_KLUMD or W0TJK0_KLUMD | -
iron (II) transport | iron(2+) [cytoplasm] => iron(2+) [mitochondrion] | several | - | W0TCI8_KLUMD | -
Fe(II):oxygen oxidoreductase; Fe2+:oxygen oxidoreductase | 4 H+ + 4 iron(2+) + oxygen => 2 H2O + 4 iron(3+) | mitochondrion | 1.16.3.1 | W0TGE0_KLUMD | -
Fe(II):oxygen oxidoreductase; Fe2+:oxygen oxidoreductase (reversible) | 2 H2O + 4 iron(3+) => 4 H+ + 4 iron(2+) + oxygen | mitochondrion | 1.16.3.1 | W0TGE0_KLUMD | -
Fe(II):NADP+ oxidoreductase (reversible) | H+ [cytoplasm] + 2 iron(2+) [cytoplasm] + NADP(+) [cytoplasm] => NADPH [cytoplasm] + 2 iron(3+) [vacuole] | several | 1.16.1.7 | W0TI32_KLUMD | -
Fe(II):NADP+ oxidoreductase | NADPH [cytoplasm] + 2 iron(3+) [vacuole] => H+ [cytoplasm] + 2 iron(2+) [cytoplasm] + NADP(+) [cytoplasm] | several | 1.16.1.7 | W0TI32_KLUMD | -
Xylitol:NADP+ 4-oxidoreductase (L-xylulose-forming) (reversible) | NADP(+) + xylitol => H+ + NADPH + L-xylulose | cytoplasm | 1.1.1.10 | - | -
Xylitol:NADP+ 4-oxidoreductase (L-xylulose-forming) | H+ + NADPH + L-xylulose => NADP(+) + xylitol | cytoplasm | 1.1.1.10 | - | -
D-glucitol:DP+ oxidoreductase (reversible) | D-glucitol + NADP(+) => H+ + L-sorbose + NADPH | cytoplasm | 1.14.13.- | W0T431_KLUMD or W0T4T2_KLUMD | -
D-glucitol:DP+ oxidoreductase | H+ + L-sorbose + NADPH => D-glucitol + NADP(+) | cytoplasm | 1.14.13.- | W0T431_KLUMD or W0T4T2_KLUMD | -
D-sorbitol transport (reversible) | D-glucitol [cytoplasm] => D-glucitol [extracellular] | several | - | W0TFY3_KLUMD or W0TFY3_KLUMD or W0TFY3_KLUMD | -
D-sorbitol transport | D-glucitol [extracellular] => D-glucitol [cytoplasm] | several | - | W0TFY3_KLUMD or W0TFY3_KLUMD or W0TFY3_KLUMD | -
L-sorbose transport (reversible) | L-sorbose [cytoplasm] => L-sorbose [extracellular] | several | - | W0TFY3_KLUMD or W0TFY3_KLUMD or W0TFY3_KLUMD | -
L-sorbose transport | L-sorbose [extracellular] => L-sorbose [cytoplasm] | several | - | W0TFY3_KLUMD or W0TFY3_KLUMD or W0TFY3_KLUMD | -
D-Iditol:NAD+ 2-oxidoreductase (reversible) | H+ + L-sorbose + NADH => NAD + L-iditol | cytoplasm | 1.1.1.14 | W0TE32_KLUMD | -
D-Iditol:NAD+ 2-oxidoreductase | NAD + L-iditol => H+ + L-sorbose + NADH | cytoplasm | 1.1.1.14 | W0TE32_KLUMD | -
xylitol transport (reversible) | xylitol [cytoplasm] => xylitol [extracellular] | several | - | W0TFY3_KLUMD or W0TGF1_KLUMD or W0TFY3_KLUMD or W0TFY3_KLUMD | -
xylitol transport | xylitol [extracellular] => xylitol [cytoplasm] | several | - | W0TFY3_KLUMD or W0TGF1_KLUMD or W0TFY3_KLUMD or W0TFY3_KLUMD | -
pyridoxine symport (reversible) | H+ [cytoplasm] + pyridoxine [cytoplasm] => H+ [extracellular] + pyridoxine [extracellular] | several | - | W0T7C5_KLUMD | -
pyridoxine symport | H+ [extracellular] + pyridoxine [extracellular] => H+ [cytoplasm] + pyridoxine [cytoplasm] | several | - | W0T7C5_KLUMD | -
4-hydroxybenzoate formation | 4-hydroxybenzoyl-CoA + H2O => 4-hydroxybenzoate + CoA + H+ | mitochondrion | - | - | -
4-hydroxybenzoate transport (reversible) | 4-hydroxybenzoate [mitochondrion] => 4-hydroxybenzoate [cytoplasm] | several | - | - | -
4-hydroxybenzoate transport | 4-hydroxybenzoate [cytoplasm] => 4-hydroxybenzoate [mitochondrion] | several | - | - | -
acyl carrier protein synthase | CoA + H2O => adenosine 3',5'-bismonophosphate + 2 H+ + pantetheine 4'-phosphate | mitochondrion | 2.7.8.7 | W0T978_KLUMD | -
adenosine 3',5'-bisphosphate transport (reversible) | adenosine 3',5'-bismonophosphate [mitochondrion] => adenosine 3',5'-bismonophosphate [cytoplasm] | several | - | W0T9Z8_KLUMD | -
adenosine 3',5'-bisphosphate transport | adenosine 3',5'-bismonophosphate [cytoplasm] => adenosine 3',5'-bismonophosphate [mitochondrion] | several | - | W0T9Z8_KLUMD | -
PAP uniport (reversible) | adenosine 3',5'-bismonophosphate [cytoplasm] => adenosine 3',5'-bismonophosphate [extracellular] | several | - | - | -
PAP uniport | adenosine 3',5'-bismonophosphate [extracellular] => adenosine 3',5'-bismonophosphate [cytoplasm] | several | - | - | -
panthetheine-phosphate adenylyltransferase | ATP + H+ + pantetheine 4'-phosphate => 3'-dephospho-CoA + diphosphate | mitochondrion | - | - | -
panthetheine 4'-phosphate transport (reversible) | pantetheine 4'-phosphate [mitochondrion] => pantetheine 4'-phosphate [cytoplasm] | several | - | - | -
panthetheine 4'-phosphate transport | pantetheine 4'-phosphate [cytoplasm] => pantetheine 4'-phosphate [mitochondrion] | several | - | - | -
glycine C-acetyltransferase | CoA + L-2-amino-3-oxobutanoate => acetyl-CoA + L-glycine | cytoplasm | - | - | -
hydrogen peroxide reductase (thioredoxin) | hydrogen peroxide + TRX1 => 2 H2O + TRX1 disulphide | mitochondrion | 1.11.1.15 | W0TKG9_KLUMD and W0T7A9_KLUMD | -
lactaldehyde dehydrogenase | (S)-lactaldehyde + H2O + NAD => (S)-lactate + 2 H+ + NADH | cytoplasm | - | W0T8F4_KLUMD or W0TFX4_KLUMD | -
L-lactate transport | (S)-lactate [cytoplasm] => (S)-lactate [mitochondrion] | several | - | W0TGY6_KLUMD or W0T7C2_KLUMD | -
L-lactate transport (reversible) | (S)-lactate [mitochondrion] => (S)-lactate [cytoplasm] | several | - | W0TGY6_KLUMD or W0T7C2_KLUMD | -
NADH dehydrogenase, cytosolic/mitochondrial | H+ [cytoplasm] + NADH [cytoplasm] + ubiquinone-6 [mitochondrion] => NAD [cytoplasm] + ubiquinol-6 [mitochondrion] | several | 1.6.5.9 | W0T415_KLUMD | -
NADH:ubiquinone oxidoreductase | H+ + NADH + ubiquinone-6 => NAD + ubiquinol-6 | mitochondrion | 1.6.5.9 | W0T527_KLUMD | -
nucleoside diphosphatase | H2O + UDP => H+ + phosphate + UMP | Golgi | 3.6.1.42 | W0T9T1_KLUMD | -
UMP transport (reversible) | UMP [Golgi] => UMP [cytoplasm] | several | - | - | -
UMP transport | UMP [cytoplasm] => UMP [nucleus] | several | - | - | -
UMP transport (reversible) | UMP [nucleus] => UMP [cytoplasm] | several | - | - | -
RNA pseudoreaction | 0.0350438 AMP + 0.0340534 CMP + 0.0350438 GMP + 0.0456331 UMP => RNA | cytoplasm | - | - | -
UMP transport | UMP [cytoplasm] => UMP [Golgi] | several | - | - | -
UMP transport | UMP [cytoplasm] => UMP [endoplasmic reticulum] | several | - | - | -
UDP-N-acetyl-D-glucosamine:dolichyl-phosphate N-acetyl-D-glucosamine phosphotransferase (reversible) | N-Acetyl-D-glucosaminyldiphosphodolichol + UMP => dolichyl phosphate + UDP-N-acetyl-alpha-D-glucosamine | endoplasmic reticulum | 2.7.8.15 | W0T747_KLUMD | -
UDP-N-acetyl-D-glucosamine:dolichyl-phosphate N-acetyl-D-glucosamine phosphotransferase | dolichyl phosphate + UDP-N-acetyl-alpha-D-glucosamine => N-Acetyl-D-glucosaminyldiphosphodolichol + UMP | endoplasmic reticulum | 2.7.8.15 | W0T747_KLUMD | -
UDP-N-acetylglucosamine transferase subunit ALG14 (Asparagine-linked glycosylation protein 14) (No1) | UDP-N-acetyl-alpha-D-glucosamine [endoplasmic reticulum] + N-Acetyl-D-glucosaminyldiphosphodolichol [endoplasmic reticulum] + 5.848e-07 prot_W0T9P8 [cytoplasm] + 5.848e-07 prot_W0TCQ7 [cytoplasm] => H+ [endoplasmic reticulum] + UDP [endoplasmic reticulum] + N,N'-Chitobiosyldiphosphodolichol [endoplasmic reticulum] | several | - | W0T9P8_KLUMD and W0TCQ7_KLUMD | -